L-arginine biosynthesis in Streptomyces kasugaensis

Class: Amino-acid biosynthesis. Proteins placed by automatic annotation (unreviewed entries).

Sub-pathway: N(2)-acetyl-L-ornithine from L-glutamate
Step 1 of 4: amino-acid N-acetyltransferase (EC 2.3.1.1); glutamate N-acetyltransferase (EC 2.3.1.35). Genes: argJ (EYS09_24155, A0A4Q9HQF5)
  L-glutamate + acetyl-CoA = N-acetyl-L-glutamate + CoA + H(+) [RHEA:24292]
  N(2)-acetyl-L-ornithine + L-glutamate = N-acetyl-L-glutamate + L-ornithine [RHEA:15349]
Step 2 of 4: acetylglutamate kinase (EC 2.7.2.8). Genes: argB (EYS09_24160, A0A4Q9HQE0)
  N-acetyl-L-glutamate + ATP = N-acetyl-L-glutamyl 5-phosphate + ADP [RHEA:14629]
Step 3 of 4: N-acetyl-gamma-glutamyl-phosphate reductase (EC 1.2.1.38). Genes: argC (EYS09_24150, A0A4Q9HQE8)
  N-acetyl-L-glutamate 5-semialdehyde + phosphate + NADP(+) = N-acetyl-L-glutamyl 5-phosphate + NADPH + H(+) [RHEA:21588]
Step 4 of 4: acetylornithine transaminase (EC 2.6.1.11). Genes: argD (EYS09_24165, A0A4Q9HQY6)
  N(2)-acetyl-L-ornithine + 2-oxoglutarate = N-acetyl-L-glutamate 5-semialdehyde + L-glutamate [RHEA:18049]

Sub-pathway: carbamoyl phosphate from bicarbonate
Step 1 of 1: carbamoyl-phosphate synthase (glutamine-hydrolyzing) (EC 6.3.5.5). Genes: carA (EYS09_14450, A0A4Q9HVQ4)
  hydrogencarbonate + L-glutamine + 2 ATP + H2O = carbamoyl phosphate + L-glutamate + 2 ADP + phosphate + 2 H(+) [RHEA:18633]
  L-glutamine + H2O = L-glutamate + NH4(+) [RHEA:15889]
Step 1 of 1: carbamoyl-phosphate synthase (glutamine-hydrolyzing) (EC 6.3.5.5); carbamoyl-phosphate synthase (ammonia) (EC 6.3.4.16). Genes: carB (EYS09_14445, A0A4Q9HUZ9)
  hydrogencarbonate + L-glutamine + 2 ATP + H2O = carbamoyl phosphate + L-glutamate + 2 ADP + phosphate + 2 H(+) [RHEA:18633]
  hydrogencarbonate + NH4(+) + 2 ATP = carbamoyl phosphate + 2 ADP + phosphate + 2 H(+) [RHEA:18029]

Sub-pathway: L-arginine from L-ornithine and carbamoyl phosphate
Step 2 of 3: argininosuccinate synthase (EC 6.3.4.5). Genes: argG (EYS09_14185, A0A4Q9HV37)
  L-citrulline + L-aspartate + ATP = 2-(N(omega)-L-arginino)succinate + AMP + diphosphate + H(+) [RHEA:10932]
Step 3 of 3: argininosuccinate lyase (EC 4.3.2.1). Genes: argH (EYS09_14190, A0A4Q9HVT8)
  2-(N(omega)-L-arginino)succinate = fumarate + L-arginine [RHEA:24020]

Not placed at a step:
Other members. Genes: argR (EYS09_26685, A0A4Q9HP73), argR (EYS09_24170, A0A4Q9HQF4)
